One subsystem of EMBL GEMs Alicyclobacillus hesperidum DSM 12489, a genome-scale metabolic model of Alicyclobacillus hesperidum DSM 12489: 10 reactions and 10 genes.
The model file names no subsystems; reactions are grouped by the subsystem or pathway that their identifiers have in BiGG, VMH, KEGG or MetaCyc, so a group may be only a fragment of its pathway.

- H2O + NAD+ + Propanal => 2 H+ + NADH + Propionate (n-C3:0) in the cytosol. Aldehyde dehydrogenase  propanal  NAD, encoded by WP_074691553.1.
- H2O + NAD+ + Aminoacetaldehyde => Glycine + H+ + NADH in the cytosol. Aldehyde dehydrogenase  aminoacetaldehyde  NAD, encoded by WP_074691553.1.
- H2O + NAD+ + Hexanal => 2 H+ + Hexanoate (n-C6:0) + NADH in the cytosol. Aldehyde dehydrogenase  hexanal  NAD (EC 1.2.1.3, 1.2.1.36, 1.2.1.48), encoded by WP_074691553.1.
- L-Arabinose + H+ + NADPH <=> NADP+ + L Arabinitol in the cytosol. Arabinose reductase (EC 1.1.1.2, 1.1.1.21), encoded by WP_074692014.1.
- H2O + Formamide => Formate + Ammonium in the cytosol. FORAMD (EC 3.5.1.49), encoded by WP_083341214.1.
- ATP + D Gluconate => 6-Phospho-D-gluconate + ADP + H+ in the cytosol. Gluconokinase (EC 2.7.1.12), encoded by WP_083341242.1.
- 3 H2O + Alpha L Arabinan => 3 L-Arabinose in the extracellular space. Alpha N arabinofuranosidase, encoded by WP_074693797.1.
- 2-Methylcitrate <=> Methylisocitrate in the cytosol. Methyl cis aconitase, encoded by WP_074692061.1.
- 2 H2O + Dextrin => 2 D-Glucose in the cytosol. Maltodextrin glucosidase  dextrin, encoded by WP_074691882.1.
- FADH2 [cytosol] + 2 H+ [extracellular space] + Menaquinone 7 [cytosol] => FAD [cytosol] + 2 H+ [cytosol] + Menaquinol 7 [cytosol]. Succinate dehydrogenase, encoded by WP_006446728.1 and WP_040289265.1 and WP_074692579.1.

Genes: WP_074691553.1, WP_074692014.1, WP_083341214.1, WP_083341242.1, WP_074693797.1, WP_074692061.1, WP_074691882.1, WP_006446728.1, WP_040289265.1, WP_074692579.1

Subsystem: Carbohydrates and related molecules